DTMP biosynthesis via salvage pathway in Pseudorhizobium banfieldiae

Class: Pyrimidine metabolism. Proteins placed by automatic annotation (unreviewed entries).

Sub-pathway: dTMP from thymine
Step 1 of 2: thymidine phosphorylase (EC 2.4.2.4); pyrimidine-nucleoside phosphorylase (EC 2.4.2.2). Genes: deoA (NT26_4171, L0NLB1)
  thymidine + phosphate = 2-deoxy-alpha-D-ribose 1-phosphate + thymine [RHEA:16037]
